Valine, leucine and isoleucine biosynthesis - Mycobacteroides abscessus subsp. massiliense CCUG 48898 = JCM 15300
KEGG pathway mabl00290
Organism: Mycobacteroides abscessus subsp. massiliense CCUG 48898 = JCM 15300 (Prokaryotes > Bacteria > Actinomycetota > Mycobacteroides)
Derived from the reference map by orthology, which does not show that the pathway is active here.
Class: Metabolism > Amino acid metabolism

## Valine/isoleucine biosynthesis, pyruvate => valine / 2-oxobutanoate => isoleucine (module M00019, complete in this genome)
1. Pyruvate => (S)-2-Acetolactate. (S)-2-Acetolactate + CO2 <=> 2 Pyruvate (R00226, EC 2.2.1.6). Catalysed by acetolactate synthase I/II/III large subunit: MMASJCM_2116, MMASJCM_3322, MMASJCM_3478; acetolactate synthase I/III small subunit: MMASJCM_3321.
2. (S)-2-Acetolactate <=> 3-Hydroxy-3-methyl-2-oxobutanoic acid (R05071, EC 1.1.1.86). Catalysed by ketol-acid reductoisomerase: MMASJCM_3320.
3. 3-Hydroxy-3-methyl-2-oxobutanoic acid <=> (R)-2,3-Dihydroxy-3-methylbutanoate. (R)-2,3-Dihydroxy-3-methylbutanoate + NADP+ <=> 3-Hydroxy-3-methyl-2-oxobutanoic acid + NADPH + H+ (R04440, EC 1.1.1.86). Catalysed by ketol-acid reductoisomerase: MMASJCM_3320.
* Alternative to steps 2-3: (S)-2-Acetolactate => (R)-2,3-Dihydroxy-3-methylbutanoate. (R)-2,3-Dihydroxy-3-methylbutanoate + NADP+ <=> (S)-2-Acetolactate + NADPH + H+ (R04439, EC 1.1.1.86). Catalysed by ketol-acid reductoisomerase: MMASJCM_3320.
4. (R)-2,3-Dihydroxy-3-methylbutanoate => 3-Methyl-2-oxobutanoic acid. (R)-2,3-Dihydroxy-3-methylbutanoate <=> 3-Methyl-2-oxobutanoic acid + H2O (R04441, EC 4.2.1.9). Catalysed by dihydroxy-acid dehydratase: MMASJCM_4600, MMASJCM_4696.
5. 3-Methyl-2-oxobutanoic acid => L-Valine. L-Valine + 2-Oxoglutarate <=> 3-Methyl-2-oxobutanoic acid + L-Glutamate (R01214, EC 2.6.1.42). Catalysed by branched-chain amino acid aminotransferase: MMASJCM_1964.
6. New starting compound: 2-Oxobutanoate => (S)-2-Aceto-2-hydroxybutanoate. Pyruvate + 2-Oxobutanoate <=> (S)-2-Aceto-2-hydroxybutanoate + CO2 (R08648, EC 2.2.1.6). Catalysed by acetolactate synthase I/II/III large subunit: MMASJCM_2116, MMASJCM_3322, MMASJCM_3478; acetolactate synthase I/III small subunit: MMASJCM_3321.
7. (S)-2-Aceto-2-hydroxybutanoate <=> (R)-3-Hydroxy-3-methyl-2-oxopentanoate (R05069, EC 1.1.1.86). Catalysed by ketol-acid reductoisomerase: MMASJCM_3320.
8. (R)-3-Hydroxy-3-methyl-2-oxopentanoate <=> (R)-2,3-Dihydroxy-3-methylpentanoate. (R)-2,3-Dihydroxy-3-methylpentanoate + NADP+ <=> (R)-3-Hydroxy-3-methyl-2-oxopentanoate + NADPH + H+ (R05068, EC 1.1.1.86). Catalysed by ketol-acid reductoisomerase: MMASJCM_3320.
9. (R)-2,3-Dihydroxy-3-methylpentanoate => (S)-3-Methyl-2-oxopentanoic acid. (R)-2,3-Dihydroxy-3-methylpentanoate <=> (S)-3-Methyl-2-oxopentanoic acid + H2O (R05070, EC 4.2.1.9). Catalysed by dihydroxy-acid dehydratase: MMASJCM_4600, MMASJCM_4696.
10. (S)-3-Methyl-2-oxopentanoic acid => L-Isoleucine. L-Isoleucine + 2-Oxoglutarate <=> (S)-3-Methyl-2-oxopentanoic acid + L-Glutamate (R02199, EC 2.6.1.42). Catalysed by branched-chain amino acid aminotransferase: MMASJCM_1964.

## Leucine biosynthesis, 2-oxoisovalerate => 2-oxoisocaproate (module M00432, complete in this genome)
1. 3-Methyl-2-oxobutanoic acid + Acetyl-CoA => alpha-Isopropylmalate. alpha-Isopropylmalate + CoA <=> Acetyl-CoA + 3-Methyl-2-oxobutanoic acid + H2O (R01213, EC 2.3.3.13). Catalysed by 2-isopropylmalate synthase: MMASJCM_0329.
2. alpha-Isopropylmalate <=> (2R,3S)-3-Isopropylmalate. alpha-Isopropylmalate <=> 2-Isopropylmaleate + H2O (R03968, EC 4.2.1.33). Catalysed by 3-isopropylmalate/(R)-2-methylmalate dehydratase large subunit: MMASJCM_3301; 3-isopropylmalate/(R)-2-methylmalate dehydratase small subunit: MMASJCM_3300. Then: (2R,3S)-3-Isopropylmalate <=> 2-Isopropylmaleate + H2O (R04001, EC 4.2.1.33). Catalysed by 3-isopropylmalate/(R)-2-methylmalate dehydratase large subunit: MMASJCM_3301; 3-isopropylmalate/(R)-2-methylmalate dehydratase small subunit: MMASJCM_3300.
3. (2R,3S)-3-Isopropylmalate => 4-Methyl-2-oxopentanoate. (2R,3S)-3-Isopropylmalate + NAD+ <=> (2S)-2-Isopropyl-3-oxosuccinate + NADH + H+ (R04426, EC 1.1.1.85). Catalysed by 3-isopropylmalate dehydrogenase: MMASJCM_3310. Then: 4-Methyl-2-oxopentanoate + CO2 <=> (2S)-2-Isopropyl-3-oxosuccinate (R01652). Non-enzymatic.

## Isoleucine biosynthesis, pyruvate => 2-oxobutanoate (module M00535, partly present)
1. Pyruvate => (R)-2-Methylmalate. Reaction R07399. No gene is listed for this step.
2. (R)-2-Methylmalate => 2-Methylmaleate. (R)-2-Methylmalate <=> 2-Methylmaleate + H2O (R03896, EC 4.2.1.35). Catalysed by 3-isopropylmalate/(R)-2-methylmalate dehydratase large subunit: MMASJCM_3301; 3-isopropylmalate/(R)-2-methylmalate dehydratase small subunit: MMASJCM_3300.
3. 2-Methylmaleate => D-erythro-3-Methylmalate. 2-Methylmaleate + H2O <=> D-erythro-3-Methylmalate (R03898, EC 4.2.1.35). Catalysed by 3-isopropylmalate/(R)-2-methylmalate dehydratase large subunit: MMASJCM_3301; 3-isopropylmalate/(R)-2-methylmalate dehydratase small subunit: MMASJCM_3300.
4. D-erythro-3-Methylmalate => 2-Oxobutanoate. 2-Oxobutanoate + CO2 + NADH + H+ <=> D-erythro-3-Methylmalate + NAD+ (R00994, EC 1.1.1.85). Catalysed by 3-isopropylmalate dehydrogenase: MMASJCM_3310.

## Further reactions
* L-Threonine => 2-Oxobutanoate. L-Threonine <=> 2-Oxobutanoate + Ammonia (R00996, EC 4.3.1.19). Catalysed by threonine dehydratase: MMASJCM_1226, MMASJCM_2657.
* 3-Methyl-2-oxobutanoic acid <=> L-Valine. L-Valine + Pyruvate <=> 3-Methyl-2-oxobutanoic acid + L-Alanine (R01215, EC 2.6.1.66). Catalysed by alanine-synthesizing transaminase: MMASJCM_4398.
* L-Leucine <=> 4-Methyl-2-oxopentanoate. L-Leucine + 2-Oxoglutarate <=> 4-Methyl-2-oxopentanoate + L-Glutamate (R01090, EC 2.6.1.42). Catalysed by branched-chain amino acid aminotransferase: MMASJCM_1964.

## Modules complete in this genome
* Valine/isoleucine biosynthesis, pyruvate => valine / 2-oxobutanoate => isoleucine (M00019)
* Isoleucine biosynthesis, threonine => 2-oxobutanoate => isoleucine (M00570)
* Leucine biosynthesis, 2-oxoisovalerate => 2-oxoisocaproate (M00432)
